Organism: Solanum tuberosum
Source: MapMan bin assignment (Mercator4 v7, UniTato)

Genes assigned to this bin (1):
- Soltu.DM.03G026190

MapMan bin: Protein biosynthesis > ribosome biogenesis > large ribosomal subunit (LSU) > LSU processome > pre-60S ribosomal subunit nuclear assembly > assembly factor *(NLE)
Identifier: 17.1.2.2.1.13
Parent bin: Protein biosynthesis > ribosome biogenesis > large ribosomal subunit (LSU) > LSU processome > pre-60S ribosomal subunit nuclear assembly
